Virion - Human immunodeficiency virus - Miniopterus natalensis (Natal long-fingered bat)
KEGG pathway mna03260
Organism: Miniopterus natalensis (Natal long-fingered bat) (Eukaryotes > Animals > Mammals > Chiroptera)
Genes are placed on KEGG's reference pathway by orthology. The organism may not use every step.
Class: Genetic Information Processing > Information processing in viruses

[Genes]
* 107529376: C-C chemokine receptor type 5-like isoform X1 [K04180]
* CXCR4 (107531145): C-X-C chemokine receptor type 4 [K04189]
* CD4 (107544013): T-cell surface glycoprotein CD4 [K06454]
* 107529879: CD209 antigen-like protein 2 [K06563]
